# Pinene, camphor and geraniol degradation - Salinibacterium sp. dk2585
KEGG pathway sald00907
Organism: Salinibacterium sp. dk2585 (Prokaryotes > Bacteria > Actinomycetota > Salinibacterium)
Derived from the reference map by orthology, which does not show that the pathway is active here.
Class: Metabolism > Metabolism of terpenoids and polyketides

Reactions:
* 3-Hydroxy-3-(4-methylpent-3-en-1-yl)glutaryl-CoA => 7-Methyl-3-oxo-6-octenoyl-CoA. 3-Hydroxy-3-(4-methylpent-3-en-1-yl)glutaryl-CoA <=> 7-Methyl-3-oxo-6-octenoyl-CoA + Acetate (R08090, EC 4.1.3.4). Catalysed by hydroxymethylglutaryl-CoA lyase: FVA74_01735, FVA74_01570.
* 7-Methyl-3-oxo-6-octenoyl-CoA => 5-Methylhex-4-enoyl-CoA. 7-Methyl-3-oxo-6-octenoyl-CoA + CoA <=> 5-Methylhex-4-enoyl-CoA + Acetyl-CoA (R08091, EC 2.3.1.16). Catalysed by acetyl-CoA acyltransferase: FVA74_06765, FVA74_03615.
* 5-Methyl-3-oxo-4-hexenoyl-CoA => 3-Methylcrotonyl-CoA. 5-Methyl-3-oxo-4-hexenoyl-CoA + CoA <=> 3-Methylcrotonyl-CoA + Acetyl-CoA (R08095, EC 2.3.1.16). Catalysed by acetyl-CoA acyltransferase: FVA74_06765, FVA74_03615.
